# Pentose and glucuronate interconversions - Roseburia faecis
KEGG pathway rfc00040
Organism: Roseburia faecis (Prokaryotes > Bacteria > Clostridia > Roseburia)
Projected from a reference pathway through KEGG orthologs, so not all of it need apply to this organism.
Class: Metabolism > Carbohydrate metabolism

Reactions:
* Xylitol <=> D-Xylulose. Xylitol + NAD+ <=> D-Xylulose + NADH + H+ (R01896, EC 1.1.1.14). Catalysed by L-iditol 2-dehydrogenase: ACIRUI_06750, ACIRUI_07010.
* D-Xylulose <=> D-Xylulose 5-phosphate. ATP + D-Xylulose <=> ADP + D-Xylulose 5-phosphate (R01639, EC 2.7.1.17). Catalysed by xylulokinase: xylB (ACIRUI_16075).
* D-Ribulose 5-phosphate <=> D-Xylulose 5-phosphate (R01529, EC 5.1.3.1). Catalysed by ribulose-phosphate 3-epimerase: rpe (ACIRUI_00335), ACIRUI_07000.
* L-Arabinose <=> L-Ribulose (R01761, EC 5.3.1.4). Catalysed by L-arabinose isomerase: araA (ACIRUI_12840).
* L-Ribulose 5-phosphate <=> D-Xylulose 5-phosphate (R05850, EC 5.1.3.4). Catalysed by L-ribulose-5-phosphate 4-epimerase: ACIRUI_12850.
* D-Ribitol 5-phosphate <=> CDP-ribitol. CTP + D-Ribitol 5-phosphate <=> Diphosphate + CDP-ribitol (R02921, EC 2.7.7.40). Catalysed by D-ribitol-5-phosphate cytidylyltransferase: ACIRUI_07015.
